Cell cycle organisation > mitosis and meiosis > meiotic recombination > meiotic crossover > FIGL1-FLIP meiotic crossover regulator complex
Salvia bowleyana, MapMan bin assignment (PLAZA 5.0)

Identifier: 13.3.5.5.5
Parent bin: Cell cycle organisation > mitosis and meiosis > meiotic recombination > meiotic crossover
Child terms with annotated genes: Cell cycle organisation > mitosis and meiosis > meiotic recombination > meiotic crossover > FIGL1-FLIP meiotic crossover regulator complex > ATPase component FIGL1 (1); Cell cycle organisation > mitosis and meiosis > meiotic recombination > meiotic crossover > FIGL1-FLIP meiotic crossover regulator complex > component FLIP (1)

Cell cycle organisation > mitosis and meiosis > meiotic recombination > meiotic crossover > FIGL1-FLIP meiotic crossover regulator complex > ATPase component FIGL1 (1):
SalBow4G0651

Cell cycle organisation > mitosis and meiosis > meiotic recombination > meiotic crossover > FIGL1-FLIP meiotic crossover regulator complex > component FLIP (1):
SalBow3G2597
